Chorismate biosynthesis in Pontibacter akesuensis

Class: Metabolic intermediate biosynthesis. Proteins placed by automatic annotation (unreviewed entries).

Sub-pathway: chorismate from D-erythrose 4-phosphate and phosphoenolpyruvate
Step 3 of 7: 3-dehydroquinate dehydratase (EC 4.2.1.10). Genes: aroQ (SAMN04487941_2468, A0A1I7J3W8)
  3-dehydroquinate = 3-dehydroshikimate + H2O [RHEA:21096]
Step 5 of 7: shikimate kinase (EC 2.7.1.71). Genes: aroK (SAMN04487941_2095, A0A1I7ICJ4)
  shikimate + ATP = 3-phosphoshikimate + ADP + H(+) [RHEA:13121]
Step 6 of 7: 3-phosphoshikimate 1-carboxyvinyltransferase (EC 2.5.1.19). Genes: aroA (SAMN04487941_3254, A0A1I7K0I5)
  3-phosphoshikimate + phosphoenolpyruvate = 5-O-(1-carboxyvinyl)-3-phosphoshikimate + phosphate [RHEA:21256]
Step 7 of 7: chorismate synthase (EC 4.2.3.5). Genes: aroC (SAMN04487941_2799, A0A1I7JEY5)
  5-O-(1-carboxyvinyl)-3-phosphoshikimate = chorismate + phosphate [RHEA:21020]
